# A6J5Z6
Organism: Rattus norvegicus (translated from human by orthology)
Identifier: A6J5Z6

Regulation collected from pathway and interaction resources:
Pax6 (Paired box protein Pax-6) represses transcription of A6J5Z6 [Pavlidis2021; PMID 19132093]